Pyruvate metabolism - Herbaspirillum sp. meg3
KEGG pathway hee00620
Organism: Herbaspirillum sp. meg3 (Prokaryotes > Bacteria > Betaproteobacteria > Herbaspirillum)
The steps and any description are KEGG's general ones. This genome's genes are matched to them by orthology.
Class: Metabolism > Carbohydrate metabolism

Pyruvate oxidation, pyruvate => acetyl-CoA (module M00307, complete in this genome):
Step 1: Pyruvate + Thiamin diphosphate => 2-(alpha-Hydroxyethyl)thiamine diphosphate. Pyruvate + Thiamin diphosphate <=> 2-(alpha-Hydroxyethyl)thiamine diphosphate + CO2 (R00014, EC 1.2.4.1). Catalysed by pyruvate dehydrogenase E1 component: hmeg3_04000, aceE (hmeg3_17570).
Step 2: 2-(alpha-Hydroxyethyl)thiamine diphosphate + Enzyme N6-(lipoyl)lysine <=> [Dihydrolipoyllysine-residue acetyltransferase] S-acetyldihydrolipoyllysine + Thiamin diphosphate (R03270, EC 1.2.4.1). Catalysed by pyruvate dehydrogenase E1 component: hmeg3_04000, aceE.
Step 3: [Dihydrolipoyllysine-residue acetyltransferase] S-acetyldihydrolipoyllysine <=> Acetyl-CoA + Enzyme N6-(dihydrolipoyl)lysine. Acetyl-CoA + Enzyme N6-(dihydrolipoyl)lysine <=> CoA + [Dihydrolipoyllysine-residue acetyltransferase] S-acetyldihydrolipoyllysine (R02569, EC 2.3.1.12). Catalysed by pyruvate dehydrogenase E2 component (dihydrolipoyllysine-residue acetyltransferase): aceF (hmeg3_17565).
Alternative to steps 1-3: Pyruvate => Acetyl-CoA. Pyruvate + CoA + NAD+ <=> Acetyl-CoA + CO2 + NADH + H+ (R00209, EC 1.2.1.104). Catalysed by pyruvate dehydrogenase E1 component: hmeg3_04000, aceE; dihydrolipoyl dehydrogenase: lpdA (hmeg3_08790), lpdA (hmeg3_17560); pyruvate dehydrogenase E2 component (dihydrolipoyllysine-residue acetyltransferase): aceF.
Step 4: Enzyme N6-(dihydrolipoyl)lysine <=> Enzyme N6-(lipoyl)lysine. Enzyme N6-(dihydrolipoyl)lysine + NAD+ <=> Enzyme N6-(lipoyl)lysine + NADH + H+ (R07618, EC 1.8.1.4). Catalysed by dihydrolipoyl dehydrogenase: lpdA.

CAM (Crassulacean acid metabolism), dark (module M00168, complete in this genome):
Step 1: Phosphoenolpyruvate + CO2 => Oxaloacetate. Orthophosphate + Oxaloacetate <=> H2O + Phosphoenolpyruvate + CO2 (R00345, EC 4.1.1.31). Catalysed by phosphoenolpyruvate carboxylase: hmeg3_16910.
Step 2: Oxaloacetate <=> (S)-Malate. (S)-Malate + NAD+ <=> Oxaloacetate + NADH + H+ (R00342, EC 1.1.1.37). Catalysed by malate dehydrogenase: hmeg3_08740.

Further reactions:
(S)-Malate <=> Pyruvate + CO2. (S)-Malate + NADP+ <=> Pyruvate + CO2 + NADPH + H+ (R00216, EC 1.1.1.40). Catalysed by malate dehydrogenase (oxaloacetate-decarboxylating)(NADP+): hmeg3_06375, hmeg3_07200.
Pyruvate <=> Phosphoenolpyruvate. ATP + Pyruvate + H2O <=> AMP + Phosphoenolpyruvate + Orthophosphate (R00199, EC 2.7.9.2). Catalysed by pyruvate, water dikinase: hmeg3_10025.
Phosphoenolpyruvate => Pyruvate. ATP + Pyruvate <=> ADP + Phosphoenolpyruvate (R00200, EC 2.7.1.40). Catalysed by pyruvate kinase: pyk (hmeg3_17035), pyk (hmeg3_20080).
Acetate <=> Acetyl adenylate. ATP + Acetate <=> Diphosphate + Acetyl adenylate (R00316, EC 6.2.1.1). Catalysed by acetyl-CoA synthetase: hmeg3_05060, acs (hmeg3_15885).
Acetyl adenylate <=> Acetyl-CoA. Acetyl adenylate + CoA <=> AMP + Acetyl-CoA (R00236, EC 6.2.1.1). Catalysed by acetyl-CoA synthetase: hmeg3_05060, acs.
Acetyl-CoA => Acetoacetyl-CoA. 2 Acetyl-CoA <=> CoA + Acetoacetyl-CoA (R00238, EC 2.3.1.9). Catalysed by acetyl-CoA C-acetyltransferase: hmeg3_00605, hmeg3_01120, hmeg3_04875, hmeg3_16415, hmeg3_22370.
Acetyl-CoA => (S)-Malate. (S)-Malate + CoA <=> Acetyl-CoA + H2O + Glyoxylate (R00472, EC 2.3.3.9). Catalysed by malate synthase: hmeg3_08490.
Acetate <=> Acetyl-CoA. Succinyl-CoA + Acetate <=> Acetyl-CoA + Succinate (R10343, EC 2.8.3.18). Catalysed by succinyl-CoA:acetate CoA-transferase: hmeg3_18625.
Acetyl-CoA => Malonyl-CoA. ATP + Acetyl-CoA + HCO3- <=> ADP + Orthophosphate + Malonyl-CoA (R00742, EC 6.4.1.2). Catalysed by acetyl-CoA carboxylase, biotin carboxylase subunit: accC (hmeg3_21760); acetyl-CoA carboxylase carboxyl transferase subunit alpha: hmeg3_09015; acetyl-CoA carboxylase carboxyl transferase subunit beta: hmeg3_17205; acetyl-CoA carboxylase biotin carboxyl carrier protein: accB (hmeg3_21755).
Acetyl-CoA => alpha-Isopropylmalate. alpha-Isopropylmalate + CoA <=> Acetyl-CoA + 3-Methyl-2-oxobutanoic acid + H2O (R01213, EC 2.3.3.13). Catalysed by 2-isopropylmalate synthase: leuA (hmeg3_06955), hmeg3_13930.
(R)-Lactate => Pyruvate. (R)-Lactate + 2 Ferricytochrome c <=> Pyruvate + 2 Ferrocytochrome c + 2 H+ (R00197, EC 1.1.2.4). Catalysed by D-lactate dehydrogenase (cytochrome): hmeg3_04830.
Phosphoenolpyruvate => Pyruvate. Nucleoside triphosphate + Pyruvate <=> NDP + Phosphoenolpyruvate (R02320, EC 2.7.1.40). Catalysed by pyruvate kinase: pyk.
Oxaloacetate <=> Phosphoenolpyruvate. GTP + Oxaloacetate <=> GDP + Phosphoenolpyruvate + CO2 (R00431, EC 4.1.1.32). Catalysed by phosphoenolpyruvate carboxykinase (GTP): hmeg3_02760.
Oxaloacetate <=> Phosphoenolpyruvate. ITP + Oxaloacetate <=> IDP + Phosphoenolpyruvate + CO2 (R00726, EC 4.1.1.32). Catalysed by phosphoenolpyruvate carboxykinase (GTP): hmeg3_02760.
(S)-Malate <=> Fumarate. (S)-Malate <=> Fumarate + H2O (R01082, EC 4.2.1.2). Catalysed by fumarate hydratase, class I: hmeg3_15895; fumarate hydratase, class II: fumC (hmeg3_16005), fumC (hmeg3_16340).
(S)-Lactate => Pyruvate. (S)-Lactate + 2 Ferricytochrome c <=> Pyruvate + 2 Ferrocytochrome c + 2 H+ (R00196, EC 1.1.2.3). Catalysed by L-lactate dehydrogenase (cytochrome): lldD (hmeg3_10375).
Acetaldehyde <=> Acetyl-CoA. Acetaldehyde + CoA + NAD+ <=> Acetyl-CoA + NADH + H+ (R00228, EC 1.2.1.10). Catalysed by acetaldehyde dehydrogenase: hmeg3_19560.
Acetaldehyde <=> Acetate. Acetaldehyde + NAD+ + H2O <=> Acetate + NADH + H+ (R00710, EC 1.2.1.3). Catalysed by aldehyde dehydrogenase (NAD+): hmeg3_03795, hmeg3_10690, hmeg3_18145.
Ethanol <=> Acetaldehyde. Ethanol + NAD+ <=> Acetaldehyde + NADH + H+ (R00754, EC 1.1.1.1). Catalysed by S-(hydroxymethyl)glutathione dehydrogenase / alcohol dehydrogenase: hmeg3_12860; alcohol dehydrogenase, propanol-preferring: hmeg3_11490.
(R)-S-Lactoylglutathione => (R)-Lactate. (R)-S-Lactoylglutathione + H2O <=> Glutathione + (R)-Lactate (R01736, EC 3.1.2.6). Catalysed by hydroxyacylglutathione hydrolase: gloB (hmeg3_07045).
(R)-Lactaldehyde <=> Methylglyoxal. (R)-Lactaldehyde + NAD+ <=> Methylglyoxal + NADH + H+ (R02527, EC 1.1.1.79). Catalysed by glyoxylate/hydroxypyruvate reductase: hmeg3_00570, hmeg3_03750, hmeg3_23410, hmeg3_24510.
(R)-S-Lactoylglutathione <=> Methylglyoxal. (R)-S-Lactoylglutathione <=> Glutathione + Methylglyoxal (R02530, EC 4.4.1.5). Catalysed by lactoylglutathione lyase: gloA (hmeg3_19875).

Other genes on the map:
hmeg3_14570: D-glycerate dehydrogenase [K00090; EC 1.1.1.79, 1.1.1.81, 1.1.1.215]
hmeg3_16065: bifunctional glyoxylate/hydroxypyruvate reductase B [K00090; EC 1.1.1.79, 1.1.1.81, 1.1.1.215]

Modules complete in this genome:
CAM (Crassulacean acid metabolism), dark (M00168)
Pyruvate oxidation, pyruvate => acetyl-CoA (M00307)
